One subsystem of Gut microbiome atlas model msp_1848, a genome-scale metabolic model of unclassified Desulfovibrio (metagenomic species pangenome msp_1848): 23 reactions.
The model file names no subsystems; reactions are grouped by the subsystem or pathway that their identifiers have in BiGG, VMH, KEGG or MetaCyc, so a group may be only a fragment of its pathway.

- H2O + UDP-glucose -> Glucose-1-phosphate + UMP in the cytosol. UDPglucose pyrophosphohydrolase (EC 3.6.1.8, 3.6.1.9, 3.6.1.45), no gene assigned.
- ATP + UMP <-> ADP + UDP in the cytosol. ATP:nucleoside-phosphate phosphotransferase (EC 2.7.4.4, 2.7.4.14, 2.7.4.22, 2.7.4.-), no gene assigned.
- H2O + UMP -> Phosphate + H+ + Uridine in the cytosol. Uridine 5'-monophosphate phosphohydrolase (EC 3.1.3.5, 3.1.3.5), no gene assigned.
- H2O + CMP <-> ribose-5-phosphate + Cytosine in the cytosol. Cytidine-5'-monophosphate phosphoribo(deoxyribo)hydrolase (EC 3.2.2.10), no gene assigned.
- H2O + CMP -> Phosphate + H+ + Cytidine in the cytosol. Cytidine-5'-monophosphate phosphohydrolase (EC 3.1.3.5, 3.1.3.5), no gene assigned.
- ATP + CMP <-> ADP + CDP in the cytosol. ATP:CMP phosphotransferase (EC 2.7.4.14), no gene assigned.
- ATP + NH3 + UTP <-> ADP + Phosphate + CTP + 2 H+ in the cytosol. UTP:ammonia ligase(ADP-forming) (EC 6.3.4.2), no gene assigned.
- H2O + CTP -> PPi + CMP in the cytosol. CTP pyrophosphohydrolase (EC 3.6.1.8), no gene assigned.
- H2O + ATP + L-Glutamine + UTP -> ADP + Phosphate + L-Glutamate + CTP + 2 H+ in the cytosol. UTP:ammonia ligase(ADP-forming) (EC 6.3.4.2), no gene assigned.
- H2O + 2 ATP + L-Glutamine + H2CO3 -> 2 ADP + Phosphate + L-Glutamate + H+ + Carbamoylphosphate in the cytosol. Carbon-dioxide:L-glutamine amido-ligase (ADP-forming, (EC 6.3.5.5), no gene assigned.
- L-Aspartate + Carbamoylphosphate -> Phosphate + 2 H+ + N-Carbamoyl-L-aspartate in the cytosol. Carbamoyl-phosphate:L-aspartate carbamoyltransferase (EC 2.1.3.2), no gene assigned.
- H2O + S-Dihydroorotate <-> H+ + N-Carbamoyl-L-aspartate in the cytosol. (S)-Dihydroorotate amidohydrolase (EC 3.5.2.3), no gene assigned.
- H2O + UTP -> PPi + UMP in the cytosol. Uridine triphosphate pyrophosphohydrolase (EC 3.6.1.8, 3.6.1.19), no gene assigned.
- Phosphate + H+ + Thymidine <-> Thymine + deoxyribose-1-phosphate in the cytosol. Thymidine:orthophosphate deoxyribosyltransferase (EC 2.4.2.4), no gene assigned.
- Phosphate + H+ + Deoxyuridine <-> Uracil + deoxyribose-1-phosphate in the cytosol. deoxyuridine:orthophosphate 2-deoxy-D-ribosyltransferase (EC 2.4.2.1, 2.4.2.4, 2.4.2.23, 2.4.2.2), no gene assigned.
- Uracil + PRPP -> PPi + UMP in the cytosol. UMP:pyrophosphate phosphoribosyltransferase (EC 2.4.2.9), no gene assigned.
- NADH + H+ + Orotate -> NAD + S-Dihydroorotate in the cytosol. (S)-Dihydroorotate:(acceptor) oxidoreductase (EC 1.3.1.14, 1.3.99.11, 1.3.3.2), no gene assigned.
- PRPP + Orotate -> PPi + Orotidylic acid in the cytosol. Orotidine-5'-phosphate:pyrophosphate phosphoribosyltransferase (EC 2.4.2.10), no gene assigned.
- ATP + dTMP <-> ADP + dTDP in the cytosol. ATP:dTMP phosphotransferase (EC 2.7.4.12, 2.7.4.9), no gene assigned.
- UTP + trdrd -> H2O + dUTP + trdox in the cytosol. Ribonucleotide reductase: UTP (EC 1.17.4.2), no gene assigned.
- H2O + dUTP -> PPi + dUMP in the cytosol. dUTP nucleotidohydrolase (EC 3.6.1.19, 3.6.1.23), no gene assigned.
- H2O + dUMP -> Phosphate + H+ + Deoxyuridine in the cytosol. 5'-nucleotidase (dUMP) (EC 3.1.3.5, 3.1.3.5), no gene assigned.
- ATP + Deoxyuridine -> ADP + dUMP in the cytosol. ATP:deoxyuridine 5'-phosphotransferase (EC 2.7.1.21), no gene assigned.

Subsystem: Pyrimidine metabolism